# Fatty acid biosynthesis - Enterococcus mundtii
KEGG pathway emu00061
Organism: Enterococcus mundtii (Prokaryotes > Bacteria > Bacilli > Enterococcus)
Derived from the reference map by orthology, which does not show that the pathway is active here.
Class: Metabolism > Lipid metabolism

Fatty acid biosynthesis, elongation (module M00083, complete in this genome):
1) Acetyl-[acyl-carrier protein] + Malonyl-[acyl-carrier protein] => Acetoacetyl-[acp]. Acetyl-[acyl-carrier protein] + Malonyl-[acyl-carrier protein] <=> Acetoacetyl-[acp] + CO2 + Acyl-carrier protein (R04355, EC 2.3.1.179). Catalysed by 3-oxoacyl-[acyl-carrier-protein] synthase II: EMQU_0966.
2) Acetoacetyl-[acp] <=> (3R)-3-Hydroxybutanoyl-[acyl-carrier protein]. (3R)-3-Hydroxybutanoyl-[acyl-carrier protein] + NADP+ <=> Acetoacetyl-[acp] + NADPH + H+ (R04533, EC 1.1.1.100). Catalysed by 3-oxoacyl-[acyl-carrier protein] reductase: EMQU_0152, fabG (EMQU_0965).
3) (3R)-3-Hydroxybutanoyl-[acyl-carrier protein] <=> But-2-enoyl-[acyl-carrier protein]. (3R)-3-Hydroxybutanoyl-[acyl-carrier protein] <=> But-2-enoyl-[acyl-carrier protein] + H2O (R04428, EC 4.2.1.59). Catalysed by 3-hydroxyacyl-[acyl-carrier-protein] dehydratase: EMQU_1261, fabZ (EMQU_0968).
4) But-2-enoyl-[acyl-carrier protein] <=> Butyryl-[acp]. Butyryl-[acp] + NAD+ <=> But-2-enoyl-[acyl-carrier protein] + NADH + H+ (R04429, EC 1.3.1.9). Catalysed by enoyl-[acyl-carrier protein] reductase I: EMQU_1260. Alternatively: Butyryl-[acp] + NADP+ <=> But-2-enoyl-[acyl-carrier protein] + NADPH + H+ (R04430, EC 1.3.1.10). Catalysed by enoyl-[acyl-carrier protein] reductase I: EMQU_1260.
5) Butyryl-[acp] + Malonyl-[acyl-carrier protein] => 3-Oxohexanoyl-[acp]. Butyryl-[acp] + Malonyl-[acyl-carrier protein] <=> 3-Oxohexanoyl-[acp] + CO2 + Acyl-carrier protein (R04952, EC 2.3.1.179). Catalysed by 3-oxoacyl-[acyl-carrier-protein] synthase II: EMQU_0966.
6) 3-Oxohexanoyl-[acp] <=> (3R)-3-Hydroxyhexanoyl-[acyl-carrier protein]. (3R)-3-Hydroxyhexanoyl-[acyl-carrier protein] + NADP+ <=> 3-Oxohexanoyl-[acp] + NADPH + H+ (R04953, EC 1.1.1.100). Catalysed by 3-oxoacyl-[acyl-carrier protein] reductase: EMQU_0152, fabG.
7) (3R)-3-Hydroxyhexanoyl-[acyl-carrier protein] <=> trans-Hex-2-enoyl-[acp]. (3R)-3-Hydroxyhexanoyl-[acyl-carrier protein] <=> trans-Hex-2-enoyl-[acp] + H2O (R04954, EC 4.2.1.59). Catalysed by 3-hydroxyacyl-[acyl-carrier-protein] dehydratase: EMQU_1261, fabZ.
8) trans-Hex-2-enoyl-[acp] <=> Hexanoyl-[acp]. Hexanoyl-[acp] + NAD+ <=> trans-Hex-2-enoyl-[acp] + NADH + H+ (R04955, EC 1.3.1.9). Catalysed by enoyl-[acyl-carrier protein] reductase I: EMQU_1260. Alternatively: Hexanoyl-[acp] + NADP+ <=> trans-Hex-2-enoyl-[acp] + NADPH + H+ (R04956, EC 1.3.1.10). Catalysed by enoyl-[acyl-carrier protein] reductase I: EMQU_1260.
9) Hexanoyl-[acp] + Malonyl-[acyl-carrier protein] => 3-Oxooctanoyl-[acp]. Hexanoyl-[acp] + Malonyl-[acyl-carrier protein] <=> 3-Oxooctanoyl-[acp] + CO2 + Acyl-carrier protein (R04957, EC 2.3.1.179). Catalysed by 3-oxoacyl-[acyl-carrier-protein] synthase II: EMQU_0966.
10) 3-Oxooctanoyl-[acp] <=> (3R)-3-Hydroxyoctanoyl-[acyl-carrier protein]. (3R)-3-Hydroxyoctanoyl-[acyl-carrier protein] + NADP+ <=> 3-Oxooctanoyl-[acp] + NADPH + H+ (R04536, EC 1.1.1.100). Catalysed by 3-oxoacyl-[acyl-carrier protein] reductase: EMQU_0152, fabG.
11) (3R)-3-Hydroxyoctanoyl-[acyl-carrier protein] <=> trans-Oct-2-enoyl-[acp]. (3R)-3-Hydroxyoctanoyl-[acyl-carrier protein] <=> trans-Oct-2-enoyl-[acp] + H2O (R04537, EC 4.2.1.59). Catalysed by 3-hydroxyacyl-[acyl-carrier-protein] dehydratase: EMQU_1261, fabZ.
12) trans-Oct-2-enoyl-[acp] <=> Octanoyl-[acp]. Octanoyl-[acp] + NAD+ <=> trans-Oct-2-enoyl-[acp] + NADH + H+ (R04958, EC 1.3.1.9). Catalysed by enoyl-[acyl-carrier protein] reductase I: EMQU_1260. Alternatively: Octanoyl-[acp] + NADP+ <=> trans-Oct-2-enoyl-[acp] + NADPH + H+ (R04959, EC 1.3.1.10). Catalysed by enoyl-[acyl-carrier protein] reductase I: EMQU_1260.
13) Octanoyl-[acp] + Malonyl-[acyl-carrier protein] => 3-Oxodecanoyl-[acp]. Octanoyl-[acp] + Malonyl-[acyl-carrier protein] <=> 3-Oxodecanoyl-[acp] + CO2 + Acyl-carrier protein (R04960, EC 2.3.1.179). Catalysed by 3-oxoacyl-[acyl-carrier-protein] synthase II: EMQU_0966.
14) 3-Oxodecanoyl-[acp] <=> (3R)-3-Hydroxydecanoyl-[acyl-carrier protein]. (3R)-3-Hydroxydecanoyl-[acyl-carrier protein] + NADP+ <=> 3-Oxodecanoyl-[acp] + NADPH (R04534, EC 1.1.1.100). Catalysed by 3-oxoacyl-[acyl-carrier protein] reductase: EMQU_0152, fabG.
15) (3R)-3-Hydroxydecanoyl-[acyl-carrier protein] <=> trans-Dec-2-enoyl-[acp]. (3R)-3-Hydroxydecanoyl-[acyl-carrier protein] <=> trans-Dec-2-enoyl-[acp] + H2O (R04535, EC 4.2.1.59). Catalysed by 3-hydroxyacyl-[acyl-carrier-protein] dehydratase: EMQU_1261, fabZ.
16) trans-Dec-2-enoyl-[acp] <=> Decanoyl-[acp]. Decanoyl-[acp] + NAD+ <=> trans-Dec-2-enoyl-[acp] + NADH + H+ (R04961, EC 1.3.1.9). Catalysed by enoyl-[acyl-carrier protein] reductase I: EMQU_1260. Alternatively: Decanoyl-[acp] + NADP+ <=> trans-Dec-2-enoyl-[acp] + NADPH + H+ (R04962, EC 1.3.1.10). Catalysed by enoyl-[acyl-carrier protein] reductase I: EMQU_1260.
17) Decanoyl-[acp] + Malonyl-[acyl-carrier protein] => 3-Oxododecanoyl-[acp]. Decanoyl-[acp] + Malonyl-[acyl-carrier protein] <=> 3-Oxododecanoyl-[acp] + CO2 + Acyl-carrier protein (R04963, EC 2.3.1.179). Catalysed by 3-oxoacyl-[acyl-carrier-protein] synthase II: EMQU_0966.
18) 3-Oxododecanoyl-[acp] <=> (3R)-3-Hydroxydodecanoyl-[acyl-carrier protein]. (3R)-3-Hydroxydodecanoyl-[acyl-carrier protein] + NADP+ <=> 3-Oxododecanoyl-[acp] + NADPH + H+ (R04964, EC 1.1.1.100). Catalysed by 3-oxoacyl-[acyl-carrier protein] reductase: EMQU_0152, fabG.
19) (3R)-3-Hydroxydodecanoyl-[acyl-carrier protein] <=> trans-Dodec-2-enoyl-[acp]. (3R)-3-Hydroxydodecanoyl-[acyl-carrier protein] <=> trans-Dodec-2-enoyl-[acp] + H2O (R04965, EC 4.2.1.59). Catalysed by 3-hydroxyacyl-[acyl-carrier-protein] dehydratase: EMQU_1261, fabZ.
20) trans-Dodec-2-enoyl-[acp] <=> Dodecanoyl-[acyl-carrier protein]. Dodecanoyl-[acyl-carrier protein] + NAD+ <=> trans-Dodec-2-enoyl-[acp] + NADH + H+ (R04724, EC 1.3.1.9). Catalysed by enoyl-[acyl-carrier protein] reductase I: EMQU_1260. Alternatively: Dodecanoyl-[acyl-carrier protein] + NADP+ <=> trans-Dodec-2-enoyl-[acp] + NADPH + H+ (R04725, EC 1.3.1.10). Catalysed by enoyl-[acyl-carrier protein] reductase I: EMQU_1260.
21) Dodecanoyl-[acyl-carrier protein] + Malonyl-[acyl-carrier protein] => 3-Oxotetradecanoyl-[acp]. Dodecanoyl-[acyl-carrier protein] + Malonyl-[acyl-carrier protein] <=> 3-Oxotetradecanoyl-[acp] + CO2 + Acyl-carrier protein (R04726, EC 2.3.1.179). Catalysed by 3-oxoacyl-[acyl-carrier-protein] synthase II: EMQU_0966.
22) 3-Oxotetradecanoyl-[acp] <=> (3R)-3-Hydroxytetradecanoyl-[acyl-carrier protein]. (3R)-3-Hydroxytetradecanoyl-[acyl-carrier protein] + NADP+ <=> 3-Oxotetradecanoyl-[acp] + NADPH + H+ (R04566, EC 1.1.1.100). Catalysed by 3-oxoacyl-[acyl-carrier protein] reductase: EMQU_0152, fabG.
23) (3R)-3-Hydroxytetradecanoyl-[acyl-carrier protein] <=> trans-Tetradec-2-enoyl-[acp]. (3R)-3-Hydroxytetradecanoyl-[acyl-carrier protein] <=> trans-Tetradec-2-enoyl-[acp] + H2O (R04568, EC 4.2.1.59). Catalysed by 3-hydroxyacyl-[acyl-carrier-protein] dehydratase: EMQU_1261, fabZ.
24) trans-Tetradec-2-enoyl-[acp] <=> Tetradecanoyl-[acp]. Tetradecanoyl-[acp] + NAD+ <=> trans-Tetradec-2-enoyl-[acp] + NADH + H+ (R04966, EC 1.3.1.9). Catalysed by enoyl-[acyl-carrier protein] reductase I: EMQU_1260. Alternatively: Tetradecanoyl-[acp] + NADP+ <=> trans-Tetradec-2-enoyl-[acp] + NADPH + H+ (R04967, EC 1.3.1.10). Catalysed by enoyl-[acyl-carrier protein] reductase I: EMQU_1260.
25) Tetradecanoyl-[acp] + Malonyl-[acyl-carrier protein] => 3-Oxohexadecanoyl-[acp]. Tetradecanoyl-[acp] + Malonyl-[acyl-carrier protein] <=> 3-Oxohexadecanoyl-[acp] + CO2 + Acyl-carrier protein (R04968, EC 2.3.1.179). Catalysed by 3-oxoacyl-[acyl-carrier-protein] synthase II: EMQU_0966.
26) 3-Oxohexadecanoyl-[acp] <=> (3R)-3-Hydroxypalmitoyl-[acyl-carrier protein]. (3R)-3-Hydroxypalmitoyl-[acyl-carrier protein] + NADP+ <=> 3-Oxohexadecanoyl-[acp] + NADPH + H+ (R04543, EC 1.1.1.100). Catalysed by 3-oxoacyl-[acyl-carrier protein] reductase: EMQU_0152, fabG.
27) (3R)-3-Hydroxypalmitoyl-[acyl-carrier protein] <=> trans-Hexadec-2-enoyl-[acp]. (3R)-3-Hydroxypalmitoyl-[acyl-carrier protein] <=> trans-Hexadec-2-enoyl-[acp] + H2O (R04544, EC 4.2.1.59). Catalysed by 3-hydroxyacyl-[acyl-carrier-protein] dehydratase: EMQU_1261, fabZ.
28) trans-Hexadec-2-enoyl-[acp] <=> Hexadecanoyl-[acp]. Hexadecanoyl-[acp] + NAD+ <=> trans-Hexadec-2-enoyl-[acp] + NADH + H+ (R04969, EC 1.3.1.9). Catalysed by enoyl-[acyl-carrier protein] reductase I: EMQU_1260. Alternatively: Hexadecanoyl-[acp] + NADP+ <=> trans-Hexadec-2-enoyl-[acp] + NADPH + H+ (R04970, EC 1.3.1.10). Catalysed by enoyl-[acyl-carrier protein] reductase I: EMQU_1260.

Fatty acid biosynthesis, initiation (module M00082, complete in this genome):
1) Acetyl-CoA <=> Malonyl-CoA. ATP + Acetyl-CoA + HCO3- <=> ADP + Orthophosphate + Malonyl-CoA (R00742, EC 6.4.1.2). Catalysed by acetyl-CoA carboxylase, biotin carboxylase subunit: accC (EMQU_0969); acetyl-CoA carboxylase carboxyl transferase subunit alpha: EMQU_0971; acetyl-CoA carboxylase carboxyl transferase subunit beta: accD (EMQU_0970); acetyl-CoA carboxylase biotin carboxyl carrier protein: EMQU_0967.
2) Malonyl-CoA => Malonyl-[acyl-carrier protein]. Malonyl-CoA + Acyl-carrier protein <=> CoA + Malonyl-[acyl-carrier protein] (R01626, EC 2.3.1.39). Catalysed by [acyl-carrier-protein] S-malonyltransferase: EMQU_0964.
3) From the substrate of step 1: Acetyl-CoA => Acetyl-[acyl-carrier protein]. Reaction R01624. No gene is listed for this step.
4) Acetyl-[acyl-carrier protein] + Malonyl-[acyl-carrier protein] => Acetoacetyl-[acp]. Reaction R04355 (EMQU_0966), as in step 1 of module M00083.
* Alternative to steps 3-4: Acetyl-CoA + Malonyl-[acyl-carrier protein] => Acetoacetyl-[acp]. Acetyl-CoA + Malonyl-[acyl-carrier protein] <=> Acetoacetyl-[acp] + CoA + CO2 (R10707, EC 2.3.1.180). Catalysed by 3-oxoacyl-[acyl-carrier-protein] synthase III: fabH (EMQU_0962).

Further reactions:
* Acyl-[acyl-carrier protein] + Malonyl-[acyl-carrier protein] => 3-Oxoacyl-[acyl-carrier protein]. Acyl-[acyl-carrier protein] + Malonyl-[acyl-carrier protein] <=> 3-Oxoacyl-[acyl-carrier protein] + CO2 + Acyl-carrier protein (R02768, EC 2.3.1.179). Catalysed by 3-oxoacyl-[acyl-carrier-protein] synthase II: EMQU_0966.
* 3-Oxoacyl-[acyl-carrier protein] <=> (3R)-3-Hydroxyacyl-[acyl-carrier protein]. (3R)-3-Hydroxyacyl-[acyl-carrier protein] + NADP+ <=> 3-Oxoacyl-[acyl-carrier protein] + NADPH + H+ (R02767, EC 1.1.1.100). Catalysed by 3-oxoacyl-[acyl-carrier protein] reductase: EMQU_0152, fabG.
* (3R)-3-Hydroxyacyl-[acyl-carrier protein] <=> trans-2,3-Dehydroacyl-[acyl-carrier protein]. (3R)-3-Hydroxyacyl-[acyl-carrier protein] <=> trans-2,3-Dehydroacyl-[acyl-carrier protein] + H2O (R10208, EC 4.2.1.59). Catalysed by 3-hydroxyacyl-[acyl-carrier-protein] dehydratase: EMQU_1261, fabZ.
* trans-2,3-Dehydroacyl-[acyl-carrier protein] <=> Acyl-[acyl-carrier protein]. Acyl-[acyl-carrier protein] + NAD+ <=> trans-2,3-Dehydroacyl-[acyl-carrier protein] + NADH + H+ (R01403, EC 1.3.1.9). Catalysed by enoyl-[acyl-carrier protein] reductase I: EMQU_1260.
* trans-2,3-Dehydroacyl-[acyl-carrier protein] <=> Acyl-[acyl-carrier protein]. Acyl-[acyl-carrier protein] + NADP+ <=> trans-2,3-Dehydroacyl-[acyl-carrier protein] + NADPH + H+ (R01404, EC 1.3.1.10). Catalysed by enoyl-[acyl-carrier protein] reductase I: EMQU_1260.
* Hexadecanoyl-[acp] + Malonyl-[acyl-carrier protein] => 3-Oxostearoyl-[acp]. Hexadecanoyl-[acp] + Malonyl-[acyl-carrier protein] <=> 3-Oxostearoyl-[acp] + Acyl-carrier protein + CO2 (R07762, EC 2.3.1.179). Catalysed by 3-oxoacyl-[acyl-carrier-protein] synthase II: EMQU_0966.
* 3-Oxostearoyl-[acp] <=> (3R)-3-Hydroxyoctadecanoyl-[acyl-carrier protein]. 3-Oxostearoyl-[acp] + NADPH + H+ <=> (3R)-3-Hydroxyoctadecanoyl-[acyl-carrier protein] + NADP+ (R07763, EC 1.1.1.100). Catalysed by 3-oxoacyl-[acyl-carrier protein] reductase: EMQU_0152, fabG.
* (3R)-3-Hydroxyoctadecanoyl-[acyl-carrier protein] <=> (2E)-Octadecenoyl-[acp]. (3R)-3-Hydroxyoctadecanoyl-[acyl-carrier protein] <=> (2E)-Octadecenoyl-[acp] + H2O (R07764, EC 2.3.1.-, 4.2.1.-). Catalysed by 3-hydroxyacyl-[acyl-carrier-protein] dehydratase: EMQU_1261, fabZ.
* (2E)-Octadecenoyl-[acp] <=> Octadecanoyl-[acyl-carrier protein]. (2E)-Octadecenoyl-[acp] + NADH + H+ <=> Octadecanoyl-[acyl-carrier protein] + NAD+ (R07765, EC 1.3.1.9). Catalysed by enoyl-[acyl-carrier protein] reductase I: EMQU_1260.

Other genes on the map:
* acpP (EMQU_0122): acyl carrier protein [K02078]
* acpP (EMQU_0963): acyl carrier protein [K02078]

Modules complete in this genome:
* Fatty acid biosynthesis, initiation (M00082)
* Fatty acid biosynthesis, elongation (M00083)
